3-deoxy-D-manno-octulosonate biosynthesis in Sphingomonas psychrotolerans

Class: Carbohydrate biosynthesis. Proteins placed by automatic annotation (unreviewed entries).

Sub-pathway: 3-deoxy-D-manno-octulosonate from D-ribulose 5-phosphate
Step 2 of 3: 3-deoxy-8-phosphooctulonate synthase (EC 2.5.1.55). Genes: kdsA (CVN68_00795, A0A2K8MCL7)
  D-arabinose 5-phosphate + phosphoenolpyruvate + H2O = 3-deoxy-alpha-D-manno-2-octulosonate-8-phosphate + phosphate [RHEA:14053]
